# Predicted complex HIGD2A-KLK1
Organism: Homo sapiens
Complex Portal accession: CPX-19943

Components:
KLK1 (Kallikrein-1, UniProt P06870)
HIGD2A (HIG1 domain family member 2A, mitochondrial, UniProt Q9BW72)

hu.MAP: huMAP3_06705.1
Evidence: machine learning method evidence used in automatic assertion (ECO:0008004)